Pathway: Riboflavin metabolism - Parolsenella catena
KEGG pathway pcat00740
Organism: Parolsenella catena (Prokaryotes > Bacteria > Actinomycetota > Parolsenella)
Projected from a reference pathway through KEGG orthologs, so not all of it need apply to this organism.
Class: Metabolism > Metabolism of cofactors and vitamins

Reactions:
- Riboflavin => FMN. ATP + Riboflavin <=> ADP + FMN (R00549, EC 2.7.1.26). Catalysed by riboflavin kinase / FMN adenylyltransferase: ribF (Pcatena_07200).
- FMN => FAD. ATP + FMN <=> Diphosphate + FAD (R00161, EC 2.7.7.2). Catalysed by riboflavin kinase / FMN adenylyltransferase: ribF.
- Dimethylallyl diphosphate => Dimethylallyl phosphate. Dimethylallyl diphosphate + H2O <=> Dimethylallyl phosphate + Orthophosphate (R12896, EC 3.6.1.-). Catalysed by ADP-ribose diphosphatase: Pcatena_00210, nudF (Pcatena_13600).
